MapMan bin: Solute transport > channels > anion channel (SLAC)
Species: Glycine max
Database: MapMan bin assignment (PLAZA 5.0)
Identifier: 24.3.10
Parent bin: Solute transport > channels

Genes assigned to this bin (11):
LOC100816556 LOC100816030 LOC100794114 LOC100779095 LOC100787036 LOC100816885 LOC100789128 Glyma.12G097300 LOC100799838 LOC112997713 Glyma.06G027400
